# Butanoate metabolism - Pyrobaculum calidifontis
KEGG pathway pcl00650
Organism: Pyrobaculum calidifontis (Prokaryotes > Archaea > Thermoproteota > Pyrobaculum)
Projected from a reference pathway through KEGG orthologs, so not all of it need apply to this organism.
Class: Metabolism > Carbohydrate metabolism

## Reactions
  Acetyl-CoA <=> Acetoacetyl-CoA. 2 Acetyl-CoA <=> CoA + Acetoacetyl-CoA (R00238, EC 2.3.1.9). Catalysed by acetyl-CoA C-acetyltransferase: Pcal_1309, Pcal_0781, Pcal_0837, Pcal_1084.
  Acetoacetyl-CoA + Acetyl-CoA => (S)-3-Hydroxy-3-methylglutaryl-CoA. (S)-3-Hydroxy-3-methylglutaryl-CoA + CoA <=> Acetyl-CoA + H2O + Acetoacetyl-CoA (R01978, EC 2.3.3.10). Catalysed by hydroxymethylglutaryl-CoA synthase: Pcal_1082.
  4-Aminobutanoate <=> Succinate semialdehyde. 4-Aminobutanoate + 2-Oxoglutarate <=> Succinate semialdehyde + L-Glutamate (R01648, EC 2.6.1.19). Catalysed by 4-aminobutyrate aminotransferase: Pcal_0510.
  Succinate <=> Fumarate. Quinone + Succinate <=> Hydroquinone + Fumarate (R02164, EC 1.3.5.1). Catalysed by succinate dehydrogenase flavoprotein subunit: Pcal_2127, Pcal_1388; succinate dehydrogenase iron-sulfur subunit: Pcal_2128, Pcal_1389; succinate dehydrogenase cytochrome b subunit: Pcal_2129; succinate dehydrogenase subunit D: Pcal_2130.
  Pyruvate => (S)-2-Acetolactate. (S)-2-Acetolactate + CO2 <=> 2 Pyruvate (R00226, EC 2.2.1.6). Catalysed by acetolactate synthase I/II/III large subunit: Pcal_1753, Pcal_0451; acetolactate synthase II small subunit: Pcal_1754.
  Pyruvate => Acetyl-CoA. 2 Reduced ferredoxin + Acetyl-CoA + CO2 + 2 H+ <=> 2 Oxidized ferredoxin + Pyruvate + CoA (R01196, EC 1.2.7.1, 1.2.7.11). Catalysed by pyruvate ferredoxin oxidoreductase alpha subunit: Pcal_0667, Pcal_1769, Pcal_2051; pyruvate ferredoxin oxidoreductase beta subunit: Pcal_2050, Pcal_0668, Pcal_1770; pyruvate ferredoxin oxidoreductase delta subunit: Pcal_1768, Pcal_0666; pyruvate ferredoxin oxidoreductase gamma subunit: Pcal_2052, Pcal_0665, Pcal_1767; 2-oxoglutarate/2-oxoacid ferredoxin oxidoreductase subunit alpha: Pcal_0561, Pcal_0108; 2-oxoglutarate/2-oxoacid ferredoxin oxidoreductase subunit beta: Pcal_0107, Pcal_0560.
  Vinylacetyl-CoA <=> Crotonoyl-CoA (R03031, EC 5.3.3.3). Catalysed by 4-hydroxybutyryl-CoA dehydratase / vinylacetyl-CoA-Delta-isomerase: Pcal_1396.
  4-Hydroxybutyryl-CoA <=> Crotonoyl-CoA. 4-Hydroxybutyryl-CoA <=> Crotonoyl-CoA + H2O (R10782, EC 4.2.1.120). Catalysed by 4-hydroxybutyryl-CoA dehydratase / vinylacetyl-CoA-Delta-isomerase: Pcal_1396.
